Organism: Piprites chloris. Proteins placed by automatic annotation (unreviewed entries).

Sub-pathway: CTP from cytidine
Step 1 of 3: uridine/cytidine kinase (EC 2.7.1.48). Genes: Uck1 (PIPCHL_R04616, A0A7L0IL34)
  uridine + ATP = UMP + ADP + H(+) [RHEA:16825]
  cytidine + ATP = CMP + ADP + H(+) [RHEA:24674]
Step 1 of 3: uridine/cytidine kinase (EC 2.7.1.48). Genes: Uckl1_0 (PIPCHL_R04350, A0A7L0IKN6), Uck2 (PIPCHL_R06650, A0A7L0INW0)
  cytidine + ATP = CMP + ADP + H(+) [RHEA:24674]
  uridine + ATP = UMP + ADP + H(+) [RHEA:16825]

Pathway: CTP biosynthesis via salvage pathway (pyrimidine metabolism) in Piprites chloris.
